Solute transport > carrier-mediated transport > MFS superfamily > OCT family > nicotinate transporter (NiaP)
Cenchrus purpureus, MapMan bin assignment (PLAZA 5.0)

Identifier: 24.2.2.3.1
Parent bin: Solute transport > carrier-mediated transport > MFS superfamily > OCT family

Genes assigned to this bin (15):
GWHGAORA007255, GWHGAORA049203, GWHGAORA049204, GWHGAORA017869, GWHGAORA051690, GWHGAORA018925, GWHGAORA052424, GWHGAORA017853, GWHGAORA018926, GWHGAORA018118, GWHGAORA048581, GWHGAORA051691, GWHGAORA049260, GWHGAORA052563, GWHGAORA049259
